Organism: [Enterobacter] lignolyticus SCF1. Proteins placed by automatic annotation (unreviewed entries).

Sub-pathway: L-seryl-tRNA(Sec) from L-serine and tRNA(Sec)
Step 1 of 1: serine--tRNA ligase (EC 6.1.1.11). Genes: serS (Entcl_2896, E3G1E1)
  tRNA(Ser) + L-serine + ATP = L-seryl-tRNA(Ser) + AMP + diphosphate + H(+) [RHEA:12292]
  tRNA(Sec) + L-serine + ATP = L-seryl-tRNA(Sec) + AMP + diphosphate + H(+) [RHEA:42580]

Sub-pathway: selenocysteinyl-tRNA(Sec) from L-seryl-tRNA(Sec) (bacterial route)
Step 1 of 1: L-seryl-tRNA(Sec) selenium transferase (EC 2.9.1.1). Genes: selA (Entcl_0149, E3G9A9)
  L-seryl-tRNA(Sec) + selenophosphate + H(+) = L-selenocysteinyl-tRNA(Sec) + phosphate [RHEA:22728]

Pathway: selenocysteinyl-tRNA(Sec) biosynthesis (aminoacyl-trna biosynthesis) in [Enterobacter] lignolyticus SCF1.
